One subsystem of Zebrafish-GEM, a genome-scale metabolic model of Danio rerio, version 2.1.0: 53 reactions and 33 genes.

1. C-3 Sterol Keto Reductase (Zymosterol), EC 1.1.1.270
   H+ + NADPH + 5alpha-cholesta-8,24-dien-3-one → NADP+ + zymosterol  (endoplasmic reticulum)
   Genes: hsd17b7
   Evidence: PMID 12829805

2. 3-Beta-Hydroxysteroid-Delta (8), Delta (7)-Isomerase, EC 5.3.3.5
   zymosterol → 5alpha-cholesta-7,24-dien-3beta-ol  (endoplasmic reticulum)
   Genes: ebp
   Evidence: PMID 10391219

3. Lathosterol Oxidase, EC 1.14.19.20
   5alpha-cholesta-7,24-dien-3beta-ol + H+ + NADPH + O2 → 7-dehydrodesmosterol + 2 H2O + NADP+  (endoplasmic reticulum)
   Genes: sc5d
   Evidence: PMID 10344195

4. 7-Dehydrocholesterol Reductase, EC 1.3.1.21
   7-dehydrodesmosterol + H+ + NADPH → desmosterol + NADP+  (endoplasmic reticulum)
   Genes: dhcr7
   Evidence: PMID 9465114

5. 24-Dehydrocholesterol Reductase [Precursor], EC 2.3.1.42
   desmosterol + FADH2 → cholesterol + FAD  (endoplasmic reticulum)
   Genes: dhcr24
   Evidence: PMID 17984220, 19520779, 19520780

6. Desmosterol Reductase, EC 1.3.1.72
   desmosterol + H+ + NADPH → cholesterol + NADP+  (endoplasmic reticulum)
   Genes: dhcr24
   Evidence: PMID 17015489, 18216769, 6833883, 11229876

7. Lanosterol D24-Reductase, EC 1.3.1.72
   lathosterol + NADP+ ⇌ 5alpha-cholesta-7,24-dien-3beta-ol + H+ + NADPH  (endoplasmic reticulum)
   Genes: dhcr24
   Evidence: PMID 7946524

8. Delta24-Sterol Reductase, EC 1.3.1.72
   H+ + NADPH + zymosterol ⇌ cholestenol + NADP+  (endoplasmic reticulum)
   Genes: dhcr24
   Evidence: PMID 12162789, 9291139, 9638657

9. 5Alpha-Cholest-7-En-3Beta-Ol Delta7-Delta8-Isomerase, EC 5.3.3.5
   lathosterol ⇌ cholestenol  (endoplasmic reticulum)
   Genes: ebp
   Evidence: PMID 10391219, 12133002, 4475632, 5810070

10. 3-hydroxy-3-methylglutaryl-CoA synthase (acetoacetyl-CoA), EC 2.3.3.10
   acetoacetyl-CoA + acetyl-CoA + H2O → CoA + H+ + HMG-CoA  (cytosol)
   Genes: hmgcs1
   Evidence: PMID 7913309, 11087424, 11108725, 1358203, 7893153

11. hydroxymethylglutaryl-CoA reductase (Ir), EC 1.1.1.88
   2 H+ + HMG-CoA + 2 NADPH → (R)-mevalonate + CoA + 2 NADP+  (endoplasmic reticulum)
   Genes: hmgcra
   Evidence: PMID 2991281

12. hydroxymethylglutaryl-CoA lyase, EC 4.1.3.4
   HMG-CoA → acetoacetate + acetyl-CoA  (peroxisome)
   Genes: hmgcl
   Evidence: PMID 11111079

13. acetyl-CoA:acetyl-CoA C-acetyltransferase, EC 2.3.1.9
   acetoacetyl-CoA + CoA ⇌ 2 acetyl-CoA  (peroxisome)
   Genes: acat2
   Evidence: PMID 10064897, 10806397, 1121274, 11330060, 15733928, 1679347, 16927236, 17236799, 1735445, 1979337, 3194209, 6131897, 6378901, 7911016, 8241273

14. ATP:(R)-5-diphosphomevalonate carboxy-lyase (adding ATP, EC 4.1.1.33
   (R)-5-diphosphomevalonate + ATP → ADP + CO2 + isopentenyl-pPP + Pi  (cytosol)
   Genes: mvda
   Evidence: PMID 8626466, 11108725, 12121718, 12520181, 12736493, 12913254, 14972328, 15467276, 17180682, 9375384

15. Dimethylallyl-diphosphate:isopentenyl-diphosphate dimethylallyltranstransferase, EC 2.5.1.1, 2.5.1.10, 2.5.1.29
   dimethylallyl-PP + isopentenyl-pPP → geranyl-PP + PPi  (cytosol)
   Genes: ggps1 or fdps
   Evidence: PMID 10026212, 9741684, 16684881, 11108725, 12121718, 17180682, 7295734, 8119922, 8188698

16. Geranyl-diphosphate:isopentenyl-diphosphate geranyltrans-transferase, EC 2.5.1.1, 2.5.1.10, 2.5.1.29
   geranyl-PP + isopentenyl-pPP → farnesyl-PP + PPi  (cytosol)
   Genes: ggps1 or fdps
   Evidence: PMID 10026212, 9741684, 16684881, 11108725, 12121718, 17180682, 7295734, 8119922, 8188698

17. Farnesyltranstransferase, EC 2.5.1.29
   farnesyl-PP + isopentenyl-pPP → PPi + 2-Trans,6-Trans,10-Trans-Geranylgeranyl Diphosphate  (cytosol)
   Genes: ggps1
   Evidence: PMID 17477828, 17477829

18. Cytochrome P450 Lanosterol 14-Alpha-Demethylase (NADP), EC 1.14.14.1
   2 H+ + lanosterol + 3 NADPH + 3 O2 → 4,4-dimethyl-5alpha-cholesta-8,14,24-trien-3beta-ol + formate + 4 H2O + 3 NADP+  (cytosol)
   Genes: cyp4f3
   Evidence: PMID 10405341

19. Lathosterol Oxidase, EC 1.14.19.20
   H+ + lathosterol + NADPH + O2 → 2 H2O + NADP+ + provitamin D3  (endoplasmic reticulum)
   Genes: sc5d or cyp7a1
   Evidence: PMID 10344195

20. 7-Dehydrocholesterol Reductase, EC 1.3.1.21
   H+ + NADPH + provitamin D3 → cholesterol + NADP+  (endoplasmic reticulum)
   Genes: dhcr7
   Evidence: PMID 15670717

21. cytochrome P450 (provitamin D3), EC 1.14.15.15
   H+ + NADH + O2 + provitamin D3 → 27alpha-hydroxy-7-dehydrocholesterol + H2O + NAD+  (cytosol)
   Genes: cyp27a1.1 or cyp27a1.2 or cyp27a1.4 or zgc:136333
   Evidence: PMID 11254748, 12581873

22. 24-dehydrocholesterol reductase (zymosterol), EC 1.3.1.72
   H+ + NADPH + zymosterol → cholestenol + NADP+  (cytosol)
   Genes: dhcr24
   Evidence: PMID 12162789, 9291139, 9638657

23. (S)-3-hydroxy-3-methylglutaryl-CoA acetoacetate-lyase (acetyl-CoA-forming), EC 4.1.3.4
   HMG-CoA → acetoacetate + acetyl-CoA  (mitochondria)
   Genes: hmgcl or hmgcll1
   Evidence: PMID 8440722, 164460

24. Acetoacetate:CoA ligase (AMP-forming), EC 6.2.1.16
   acetoacetate + ATP + CoA → acetoacetyl-CoA + AMP + PPi  (mitochondria)
   Genes: aacs
   Evidence: PMID 4073493

25. Squalene Synthase, EC 2.5.1.21
   2 farnesyl-PP + H+ + NADPH → NADP+ + 2 PPi + squalene  (endoplasmic reticulum)
   Genes: fdft1
   Evidence: PMID 1318747

26. Squalene Epoxidase, Endoplasmic Reticular (NADP), EC 1.14.14.17
   H+ + NADPH + O2 + squalene → H2O + NADP+ + squalene 2,3-oxide  (endoplasmic reticulum)
   Genes: sqlea
   Evidence: PMID 1964954

27. Lanosterol Synthase, EC 5.4.99.7
   squalene 2,3-oxide → lanosterol  (endoplasmic reticulum)
   Genes: lss
   Evidence: PMID 17925399, 17925400, 18830876, 18830877

28. Lanosterol, NADPH:Oxygen Oxidoreductase (14-Methyl Cleaving), EC 1.14.14.154
   2 H+ + lanosterol + 3 NADPH + 3 O2 → 4,4-dimethyl-5alpha-cholesta-8,14,24-trien-3beta-ol + formate + 4 H2O + 3 NADP+  (endoplasmic reticulum)
   Genes: cyp51a1
   Evidence: PMID 11969204, 7946524

29. C-14 Sterol Reductase, EC 1.3.1.70
   4,4-dimethyl-5alpha-cholesta-8,14,24-trien-3beta-ol + H+ + NADPH → 14-demethyllanosterol + NADP+  (endoplasmic reticulum)
   Genes: tm7sf2
   Evidence: PMID 11969204, 16784888, 7946524

30. C-4 Sterol Methyl Oxidase (4, 4-Dimethylzymosterol), EC 1.14.18.9
   14-demethyllanosterol + 3 H+ + 3 NADPH + 3 O2 → 4alpha-carboxy-4beta-methyl-5alpha-cholesta-8,24-dien-3beta-ol + 4 H2O + 3 NADP+  (endoplasmic reticulum)
   Genes: msmo1

31. C-3 Sterol Dehydrogenase (4-Methylzymosterol), EC 1.1.1.170
   4alpha-carboxy-4beta-methyl-5alpha-cholesta-8,24-dien-3beta-ol + NADP+ → 3-keto-4-methylzymosterol + CO2 + H+ + NADPH  (endoplasmic reticulum)
   Genes: nsdhl
   Evidence: PMID 10710235, 14506130

32. Hydroxysteroid (17-Beta) Dehydrogenase 7, EC 1.1.1.270
   3-keto-4-methylzymosterol + H+ + NADPH ⇌ 4alpha-methylzymosterol + NADP+  (endoplasmic reticulum)
   Genes: hsd17b7
   Evidence: PMID 10544267, 12732193, 12829805

33. C-3 Sterol Dehydrogenase (4-Methylzymosterol), EC 1.1.1.170
   4alpha-carboxy-4beta-methyl-5alpha-cholesta-8,24-dien-3beta-ol + NAD+ → 3-keto-4-methylzymosterol + CO2 + H+ + NADH  (endoplasmic reticulum)
   Genes: nsdhl
   Evidence: PMID 12829805

34. Farnesyl-Diphosphate:Farnesyl-Diphosphate Farnesyltransferase, EC 2.5.1.21
   2 farnesyl-PP → PPi + presqualene-PP  (endoplasmic reticulum)
   Genes: fdft1
   Evidence: PMID 11108725, 1527001, 17180682, 7864626, 8509416

35. Presqualene Diphosphate:Farnesyl-Diphosphate Farnesyltransferase, EC 2.5.1.21
   H+ + NADPH + presqualene-PP → NADP+ + PPi + squalene  (endoplasmic reticulum)
   Genes: fdft1
   Evidence: PMID 10449533, 1527001, 7864626, 8509416

36. 7-Dehydrocholesterol Reductase, EC 1.3.1.21
   7-dehydrodesmosterol + H+ + NADPH ⇌ desmosterol + NADP+  (nucleus)
   Genes: dhcr7
   Evidence: PMID 11111101

37. 3-hydroxyacyl-CoA dehydrogenase (desmosterol), EC 1.1.1.35
   desmosterol + H+ + NADPH ⇌ cholesterol + NADP+  (nucleus)
   Evidence: PMID 11111101

38. Delta14-Sterol Reductase, EC 1.3.1.70
   H+ + NADPH + 4,4-dimethyl-5alpha-cholesta-8,14-dien-3beta-ol ⇌ 4,4-dimethyl-5alpha-cholesta-8-en-3-beta-ol + NADP+  (endoplasmic reticulum)
   Genes: tm7sf2
   Evidence: PMID 11111101

39. 24,25-dihydrolanosterol to 4,4-Dimethylcholesta-8(9),14-Dien-3Beta-Ol conversion
   3 24,25-dihydrolanosterol + CO2 ⇌ 2 H2O + 3 4,4-dimethyl-5alpha-cholesta-8,14-dien-3beta-ol + 4 One Carbon Unit  (cytosol)
   Evidence: PMID 11111101

40. lanosterol to 4,4-dimethyl-5alpha-cholesta-8,14,24-trien-3beta-ol conversion
   CO2 + 3 lanosterol → 3 4,4-dimethyl-5alpha-cholesta-8,14,24-trien-3beta-ol + 2 H2O + 4 One Carbon Unit  (cytosol)
   Evidence: PMID 11111101

41. (R)-Mevalonate:NADP+ oxidoreductase (CoA acylating), EC 1.1.1.34
   2 H+ + HMG-CoA + 2 NADPH → (R)-mevalonate + CoA + 2 NADP+  (peroxisome)
   Genes: hmgcra
   Evidence: PMID 10698924, 11108725, 12454262, 3745272, 3883347

42. Mevalonate Kinase (ATP), EC 2.7.1.36
   (R)-mevalonate + ATP → (R)-5-phosphomevalonate + ADP + H+  (peroxisome)
   Genes: mvk
   Evidence: PMID 11111079

43. Phosphomevalonate Kinase, EC 2.7.4.2
   (R)-5-phosphomevalonate + ATP → (R)-5-diphosphomevalonate + ADP  (peroxisome)
   Genes: pmvk
   Evidence: PMID 11111079

44. Diphosphomevalonate Decarboxylase, EC 4.1.1.33
   (R)-5-diphosphomevalonate + ATP → ADP + CO2 + isopentenyl-pPP + Pi  (peroxisome)
   Genes: mvda
   Evidence: PMID 8188698

45. Dimethylallyltranstransferase, EC 2.5.1.1
   dimethylallyl-PP + isopentenyl-pPP → geranyl-PP + PPi  (peroxisome)
   Genes: fdps
   Evidence: PMID 8188698

46. Geranyltranstransferase, EC 2.5.1.10
   geranyl-PP + isopentenyl-pPP → farnesyl-PP + PPi  (peroxisome)
   Genes: fdps
   Evidence: PMID 8188698

47. Isopentenyl-Diphosphate D-Isomerase, EC 5.3.3.2
   isopentenyl-pPP ⇌ dimethylallyl-PP  (peroxisome)
   Genes: idi1
   Evidence: PMID 11111079

48. sterol esterase, EC 3.1.1.13
   H2O + 1-Gamma-Linolenoyl-Cholesterol, Cholesterol-Ester (18:3, Delta 6, 9, 12) → cholesterol + gamma-linolenate + H+  (lysosome)
   Genes: lipf or cel.1 or cel.2
   Evidence: PMID 377822

49. Hydrolysis of 1-Linoleoyl-Cholesterol, Cholesterol-Ester (18:2, Delta 9, 12), EC 3.1.1.13
   H2O + 1-Linoleoyl-Cholesterol, Cholesterol-Ester (18:2, Delta 9, 12) → cholesterol + H+ + linoleate  (lysosome)
   Genes: lipf or cel.1 or cel.2
   Evidence: PMID 377822

50. Hydrolysis of 1-Vaccenoyl-Cholesterol, Cholesterol-Ester (18:1, Delta 11), EC 3.1.1.13
   H2O + 1-Vaccenoyl-Cholesterol, Cholesterol-Ester (18:1, Delta 11) → cholesterol + cis-vaccenic acid + H+  (lysosome)
   Genes: lipf or cel.1 or cel.2
   Evidence: PMID 377822

51. sterol esterase (Cholesteryl Arachidonate), EC 3.1.1.13
   H2O + Cholesteryl Arachidonate, Cholesterol-Ester (20:4, Delta 5,8,11,14) → arachidonate + cholesterol + H+  (lysosome)
   Genes: lipf or cel.1 or cel.2
   Evidence: PMID 377822

52. sterol esterase, EC 3.1.1.13
   H2O + Cholesteryl Docosahexanoate, Cholesterol-Ester (22:6, Delta 4,7,10,13,16,19) → cholesterol + DHA + H+  (lysosome)
   Genes: lipf or cel.1 or cel.2
   Evidence: PMID 377822

53. mevalonate lactonisation
   (R)-mevalonate + H+ ⇌ H2O + Mevalonate-Lactone  (cytosol)
   Evidence: PMID 11522061

Subsystem: Cholesterol metabolism